MapMan bin: Protein biosynthesis > translation initiation > Pre-Initiation Complex (PIC) module > eIF3 mRNA-to-PIC binding complex > component eIF3j
Species: Solanum lycopersicum
Database: MapMan bin assignment (MapMan store resource 539)
Identifier: 17.3.1.3.10
Parent bin: Protein biosynthesis > translation initiation > Pre-Initiation Complex (PIC) module > eIF3 mRNA-to-PIC binding complex

Genes assigned to this bin (1):
- LOC101255357 (uncharacterized LOC101255357)
